L-phenylalanine biosynthesis in Imshaugia aleurites

Class: Amino-acid biosynthesis. Proteins placed by automatic annotation (unreviewed entries).

Other members. Genes: PHA2 (IMSHALPRED_004127, A0A8H3ELD6)
